Organism: Chryseobacterium geocarposphaerae. Proteins placed by automatic annotation (unreviewed entries).

Sub-pathway: S-adenosyl-L-methionine from L-methionine
Step 1 of 1: methionine adenosyltransferase (EC 2.5.1.6). Genes: metK (CLV73_3181, A0A2M9C2Z1)
  L-methionine + ATP + H2O = S-adenosyl-L-methionine + phosphate + diphosphate [RHEA:21080]

Pathway: S-adenosyl-L-methionine biosynthesis (amino-acid biosynthesis) in Chryseobacterium geocarposphaerae.
